# Valine, leucine and isoleucine biosynthesis - Streptomyces formicae
KEGG pathway sfk00290
Organism: Streptomyces formicae (Prokaryotes > Bacteria > Actinomycetota > Streptomyces)
Projected from a reference pathway through KEGG orthologs, so not all of it need apply to this organism.
Class: Metabolism > Amino acid metabolism

Valine/isoleucine biosynthesis, pyruvate => valine / 2-oxobutanoate => isoleucine (module M00019, complete in this genome):
1. Pyruvate => (S)-2-Acetolactate. (S)-2-Acetolactate + CO2 <=> 2 Pyruvate (R00226, EC 2.2.1.6). Catalysed by acetolactate synthase I/II/III large subunit: KY5_1486, KY5_1529, KY5_2907c, KY5_5671; acetolactate synthase I/III small subunit: KY5_5672.
2. (S)-2-Acetolactate <=> 3-Hydroxy-3-methyl-2-oxobutanoic acid (R05071, EC 1.1.1.86). Catalysed by ketol-acid reductoisomerase: KY5_5673.
3. 3-Hydroxy-3-methyl-2-oxobutanoic acid <=> (R)-2,3-Dihydroxy-3-methylbutanoate. (R)-2,3-Dihydroxy-3-methylbutanoate + NADP+ <=> 3-Hydroxy-3-methyl-2-oxobutanoic acid + NADPH + H+ (R04440, EC 1.1.1.86). Catalysed by ketol-acid reductoisomerase: KY5_5673.
  Alternative to steps 2-3: (S)-2-Acetolactate => (R)-2,3-Dihydroxy-3-methylbutanoate. (R)-2,3-Dihydroxy-3-methylbutanoate + NADP+ <=> (S)-2-Acetolactate + NADPH + H+ (R04439, EC 1.1.1.86). Catalysed by ketol-acid reductoisomerase: KY5_5673.
4. (R)-2,3-Dihydroxy-3-methylbutanoate => 3-Methyl-2-oxobutanoic acid. (R)-2,3-Dihydroxy-3-methylbutanoate <=> 3-Methyl-2-oxobutanoic acid + H2O (R04441, EC 4.2.1.9). Catalysed by dihydroxy-acid dehydratase: KY5_4516.
5. 3-Methyl-2-oxobutanoic acid => L-Valine. L-Valine + 2-Oxoglutarate <=> 3-Methyl-2-oxobutanoic acid + L-Glutamate (R01214, EC 2.6.1.42). Catalysed by branched-chain amino acid aminotransferase: KY5_0495, KY5_1331c, KY5_5691.
6. New starting compound: 2-Oxobutanoate => (S)-2-Aceto-2-hydroxybutanoate. Pyruvate + 2-Oxobutanoate <=> (S)-2-Aceto-2-hydroxybutanoate + CO2 (R08648, EC 2.2.1.6). Catalysed by acetolactate synthase I/II/III large subunit: KY5_1486, KY5_1529, KY5_2907c, KY5_5671; acetolactate synthase I/III small subunit: KY5_5672.
7. (S)-2-Aceto-2-hydroxybutanoate <=> (R)-3-Hydroxy-3-methyl-2-oxopentanoate (R05069, EC 1.1.1.86). Catalysed by ketol-acid reductoisomerase: KY5_5673.
8. (R)-3-Hydroxy-3-methyl-2-oxopentanoate <=> (R)-2,3-Dihydroxy-3-methylpentanoate. (R)-2,3-Dihydroxy-3-methylpentanoate + NADP+ <=> (R)-3-Hydroxy-3-methyl-2-oxopentanoate + NADPH + H+ (R05068, EC 1.1.1.86). Catalysed by ketol-acid reductoisomerase: KY5_5673.
9. (R)-2,3-Dihydroxy-3-methylpentanoate => (S)-3-Methyl-2-oxopentanoic acid. (R)-2,3-Dihydroxy-3-methylpentanoate <=> (S)-3-Methyl-2-oxopentanoic acid + H2O (R05070, EC 4.2.1.9). Catalysed by dihydroxy-acid dehydratase: KY5_4516.
10. (S)-3-Methyl-2-oxopentanoic acid => L-Isoleucine. L-Isoleucine + 2-Oxoglutarate <=> (S)-3-Methyl-2-oxopentanoic acid + L-Glutamate (R02199, EC 2.6.1.42). Catalysed by branched-chain amino acid aminotransferase: KY5_0495, KY5_1331c, KY5_5691.

Leucine biosynthesis, 2-oxoisovalerate => 2-oxoisocaproate (module M00432, complete in this genome):
1. 3-Methyl-2-oxobutanoic acid + Acetyl-CoA => alpha-Isopropylmalate. alpha-Isopropylmalate + CoA <=> Acetyl-CoA + 3-Methyl-2-oxobutanoic acid + H2O (R01213, EC 2.3.3.13). Catalysed by 2-isopropylmalate synthase: KY5_2643c, KY5_5612, KY5_5702.
2. alpha-Isopropylmalate <=> (2R,3S)-3-Isopropylmalate. alpha-Isopropylmalate <=> 2-Isopropylmaleate + H2O (R03968, EC 4.2.1.33). Catalysed by 3-isopropylmalate/(R)-2-methylmalate dehydratase large subunit: KY5_5730; 3-isopropylmalate/(R)-2-methylmalate dehydratase small subunit: KY5_5731. Then: (2R,3S)-3-Isopropylmalate <=> 2-Isopropylmaleate + H2O (R04001, EC 4.2.1.33). Catalysed by 3-isopropylmalate/(R)-2-methylmalate dehydratase large subunit: KY5_5730; 3-isopropylmalate/(R)-2-methylmalate dehydratase small subunit: KY5_5731.
3. (2R,3S)-3-Isopropylmalate => 4-Methyl-2-oxopentanoate. (2R,3S)-3-Isopropylmalate + NAD+ <=> (2S)-2-Isopropyl-3-oxosuccinate + NADH + H+ (R04426, EC 1.1.1.85). Catalysed by 3-isopropylmalate dehydrogenase: KY5_5690. Then: 4-Methyl-2-oxopentanoate + CO2 <=> (2S)-2-Isopropyl-3-oxosuccinate (R01652). Non-enzymatic.

Isoleucine biosynthesis, pyruvate => 2-oxobutanoate (module M00535, partly present):
1. Pyruvate => (R)-2-Methylmalate. Reaction R07399. No gene is listed for this step.
2. (R)-2-Methylmalate => 2-Methylmaleate. (R)-2-Methylmalate <=> 2-Methylmaleate + H2O (R03896, EC 4.2.1.35). Catalysed by 3-isopropylmalate/(R)-2-methylmalate dehydratase large subunit: KY5_5730; 3-isopropylmalate/(R)-2-methylmalate dehydratase small subunit: KY5_5731.
3. 2-Methylmaleate => D-erythro-3-Methylmalate. 2-Methylmaleate + H2O <=> D-erythro-3-Methylmalate (R03898, EC 4.2.1.35). Catalysed by 3-isopropylmalate/(R)-2-methylmalate dehydratase large subunit: KY5_5730; 3-isopropylmalate/(R)-2-methylmalate dehydratase small subunit: KY5_5731.
4. D-erythro-3-Methylmalate => 2-Oxobutanoate. 2-Oxobutanoate + CO2 + NADH + H+ <=> D-erythro-3-Methylmalate + NAD+ (R00994, EC 1.1.1.85). Catalysed by 3-isopropylmalate dehydrogenase: KY5_5690.

Further reactions:
  L-Threonine => 2-Oxobutanoate. L-Threonine <=> 2-Oxobutanoate + Ammonia (R00996, EC 4.3.1.19). Catalysed by threonine dehydratase: KY5_5099, KY5_8125c.
  3-Methyl-2-oxobutanoic acid <=> L-Valine. L-Valine + Pyruvate <=> 3-Methyl-2-oxobutanoic acid + L-Alanine (R01215, EC 2.6.1.66). Catalysed by alanine-synthesizing transaminase: KY5_5119c, KY5_6595c, KY5_7997.
  L-Leucine <=> 4-Methyl-2-oxopentanoate. L-Leucine + 2-Oxoglutarate <=> 4-Methyl-2-oxopentanoate + L-Glutamate (R01090, EC 2.6.1.42). Catalysed by branched-chain amino acid aminotransferase: KY5_0495, KY5_1331c, KY5_5691.

Modules complete in this genome:
  Valine/isoleucine biosynthesis, pyruvate => valine / 2-oxobutanoate => isoleucine (M00019)
  Isoleucine biosynthesis, threonine => 2-oxobutanoate => isoleucine (M00570)
  Leucine biosynthesis, 2-oxoisovalerate => 2-oxoisocaproate (M00432)
